Isopentenyl diphosphate biosynthesis via DXP pathway in Emiliania huxleyi CCMP1516

Class: Isoprenoid biosynthesis. Proteins placed by automatic annotation (unreviewed entries).

Sub-pathway: isopentenyl diphosphate from 1-deoxy-D-xylulose 5-phosphate
Step 1 of 6: 1-deoxy-D-xylulose-5-phosphate reductoisomerase (EC 1.1.1.267). Genes: EMIHUDRAFT_68547 (A0A0D3I881)
  2-C-methyl-D-erythritol 4-phosphate + NADP(+) = 1-deoxy-D-xylulose 5-phosphate + NADPH + H(+) [RHEA:13717]
Step 4 of 6: 2-C-methyl-D-erythritol 2,4-cyclodiphosphate synthase (EC 4.6.1.12). Genes: EMIHUDRAFT_196709 (A0A0D3J4K5), EMIHUDRAFT_122012 (A0A0D3KVX1)
  4-CDP-2-C-methyl-D-erythritol 2-phosphate = 2-C-methyl-D-erythritol 2,4-cyclic diphosphate + CMP [RHEA:23864]
